naltrexone pharmacodynamics pathway
Canis lupus familiaris, Rat Genome Database Pathway Ontology annotations

The pathway of naltrexone-target interaction and of the biochemical or physiological responses to drug. The drug is an antagonist of mu opioid receptor and to a lesser and much lesser extent, the kappa and delta opioid receptors, respectively. Genetic variations can cause differences in the response of the organism to the drug.

Identifier: PW:0001918
Parent terms: is a naltrexone drug pathway
Evidence codes: ISO sequence orthology

Genes annotated directly: ISO from SMPDB (29):
ADRA1A, ATP1A1, ATP1A3, ATP1A4, ATP1B1, ATP1B2, ATP1B3, ATP1B4, CACNA1A, CACNA2D2, CACNB1, CHRNA4, CHRNB2, DRD1, FXYD2, GRIN1, GRIN2A, GRIN3A, HTR1A, KCND2, KCNIP2, OPRM1, PCSK2, POMC, SCN10A,
SCN1B, SLC6A2, SLC6A3, SLC6A4
